Folate transport and metabolism - Aceticella autotrophica
KEGG pathway aaut04981
Organism: Aceticella autotrophica (Prokaryotes > Bacteria > Clostridia > Aceticella)
Genes are placed on KEGG's reference pathway by orthology. The organism may not use every step.
Only part of this genome's gene assignments is listed here.
Class: Organismal Systems > Digestive system

Genes:
* ACETAC_02215: homocysteine S-methyltransferase family protein [K00548; EC 2.1.1.13]
* ACETAC_09115: serine hydroxymethyltransferase [K00600; EC 2.1.2.1]
